Pathway: RNA polymerase - Glutamicibacter creatinolyticus
KEGG pathway gcr03020
Organism: Glutamicibacter creatinolyticus (Prokaryotes > Bacteria > Actinomycetota > Glutamicibacter)
Derived from the reference map by orthology, which does not show that the pathway is active here.
Class: Genetic Information Processing > Transcription

## Genes
  rpoB (GcLGCM259_2092): DNA-directed RNA polymerase subunit beta [K03043; EC 2.7.7.6]
  rpoC (GcLGCM259_2091): DNA-directed RNA polymerase subunit beta [K03046; EC 2.7.7.6]
  rpoA (GcLGCM259_2052): DNA-directed RNA polymerase subunit alpha [K03040; EC 2.7.7.6]
  rpoZ (GcLGCM259_1478): DNA-directed RNA polymerase subunit omega [K03060; EC 2.7.7.6]
